Pyridoxine 5'-phosphate biosynthesis in Fasciola hepatica

Class: Cofactor biosynthesis. Proteins placed by automatic annotation (unreviewed entries).

Sub-pathway: pyridoxine 5'-phosphate from D-erythrose 4-phosphate
Step 3 of 5: phosphoserine transaminase (EC 2.6.1.52). Genes: D915_006323 (A0A4E0RMI3)
  O-phospho-L-serine + 2-oxoglutarate = 3-phosphooxypyruvate + L-glutamate [RHEA:14329]
  4-(phosphooxy)-L-threonine + 2-oxoglutarate = (R)-3-hydroxy-2-oxo-4-phosphooxybutanoate + L-glutamate [RHEA:16573]
